Hydrogen sulfide biosynthesis in Acinetobacter celticus

Class: Sulfur metabolism. Proteins placed by automatic annotation (unreviewed entries).

Sub-pathway: sulfite from sulfate
Step 1 of 3: sulfate adenylyltransferase (EC 2.7.7.4). Genes: cysN (BBP83_10460, A0A1C3CUB2), cysD (BBP83_10465, A0A1C3CUC1)
  sulfate + ATP + H(+) = adenosine 5'-phosphosulfate + diphosphate [RHEA:18133]
